Carbohydrate-active enzymes of one genome, by CAZy family (locus or protein name [GenBank protein]).
Glycoside Hydrolases (GH) in 36 proteins; GlycosylTransferases (GT) in 35 proteins; Polysaccharide Lyases (PL) in 2 proteins; Carbohydrate Esterases (CE) in 12 proteins; Carbohydrate-Binding Modules (CBM) in 15 proteins

GH1
  GKC22_17380 [XAE83892.1]
  GKC22_17485 (AscB) [XAE83912.1]
  GKC22_10410 [XAE82601.1]
  GKC22_01375 [XAE80915.1]
  GKC22_17865 [XAE83984.1]
  GKC22_17775 [XAE83967.1]
GH3
  GKC22_01010 [XAE80854.1]
GH4
  GKC22_08605 (MelA) [XAE82251.1]
  GKC22_17210 [XAE83859.1]
  GKC22_03395 [XAE81286.1]
  GKC22_03425 [XAE81292.1]
GH5
  GKC22_07785 [XAE82100.1]
GH9+CBM3
  GKC22_07770 [XAE84107.1]
GH10
  GKC22_07780 [XAE82099.1]
GH11
  GKC22_08965 [XAE82320.1]
GH13
  GKC22_03695 (TreC) [XAE81343.1]
GH16
  GKC22_02580 [XAE81137.1]
GH23
  GKC22_14480 [XAE83349.1]
  GKC22_09055 [XAE82337.1]
  GKC22_05540 [XAE81672.1]
GH28
  GKC22_14850 [XAE83417.1]
GH30
  GKC22_08590 [XAE82248.1]
GH32
  GKC22_16990 [XAE83816.1]
GH38
  GKC22_01400 (MngB) [XAE80920.1]
GH42
  GKC22_17700 [XAE83952.1]
GH43+CBM6
  GKC22_08595 [XAE82249.1]
GH43+CBM91
  GKC22_08985 [XAE82323.1]
GH48
  GKC22_07775 [XAE82098.1]
GH51
  GKC22_12315 [XAE82962.1]
GH53
  GKC22_17695 [XAE83951.1]
GH73
  GKC22_15980 [XAE83629.1]
GH105
  GKC22_13065 [XAE83107.1]
GH126
  GKC22_02230 [XAE81075.1]
GH171
  GKC22_01005 [XAE80853.1]
GHnc
  GKC22_13705 [XAE84139.1]
GT1
  GKC22_15390 [XAE83517.1]
GT2
  GKC22_04045 [XAE81407.1]
  GKC22_16920 [XAE83802.1]
  GKC22_13225 [XAE83137.1]
  GKC22_16965 [XAE83811.1]
  GKC22_02245 [XAE81078.1]
  GKC22_15290 [XAE83499.1]
  GKC22_09300 [XAE82385.1]
  GKC22_03510 [XAE81308.1]
  GKC22_16065 [XAE83644.1]
  GKC22_15305 [XAE83502.1]
  GKC22_15860 [XAE83607.1]
  GKC22_03480 [XAE81302.1]
GT4
  GKC22_15885 [XAE83612.1]
  GKC22_09710 (BshA) [XAE82463.1]
  GKC22_15855 [XAE83606.1]
  GKC22_15310 [XAE83503.1]
  GKC22_15300 [XAE83501.1]
GT26
  GKC22_15970 [XAE83627.1]
GT28
  GKC22_09465 [XAE82417.1]
  GKC22_07055 (MurG) [XAE81959.1]
GT51
  GKC22_14000 [XAE83258.1]
  GKC22_04905 [XAE81551.1]
  GKC22_16675 [XAE83760.1]
  GKC22_09645 [XAE82450.1]
GT119
  GKC22_13530 (RodA) [XAE83174.1]
  GKC22_12730 [XAE83042.1]
  GKC22_17025 [XAE83823.1]
  GKC22_13535 (FtsW) [XAE83175.1]
  GKC22_06860 (FtsW) [XAE81921.1]
  GKC22_07050 (SpovE) [XAE81958.1]
GT122
  GKC22_15295 [XAE83500.1]
GTnc
  GKC22_16890 [XAE83796.1]
  GKC22_03485 [XAE81303.1]
  GKC22_03475 [XAE81301.1]
PL1
  GKC22_17265 [XAE83869.1]
PL9
  GKC22_17195 [XAE83856.1]
CE4
  GKC22_11390 [XAE82787.1]
  GKC22_11325 [XAE82775.1]
  GKC22_07845 [XAE82112.1]
  GKC22_03795 (PdaA) [XAE81362.1]
  GKC22_00965 (PdaB) [XAE80850.1]
  GKC22_15355 [XAE83511.1]
CE7
  GKC22_01790 [XAE80993.1]
CE8
  GKC22_08870 [XAE82301.1]
CE9
  GKC22_15565 (NagA) [XAE83550.1]
CE12
  GKC22_03915 [XAE81383.1]
CE14
  GKC22_09715 (Bshb1) [XAE82464.1]
CEnc
  GKC22_05720 [XAE81704.1]
CBM50
  GKC22_13700 [XAE83203.1]
  GKC22_05840 [XAE81723.1]
  GKC22_11910 (SafA) [XAE82884.1]
  GKC22_10025 [XAE82525.1]
  GKC22_09990 [XAE82518.1]
  GKC22_12050 [XAE82911.1]
  GKC22_06490 [XAE81851.1]
CBM50+CBM50
  GKC22_09085 [XAE82343.1]
  GKC22_04610 [XAE81495.1]
CBM50+CBM50+CBM50+CBM50
  GKC22_09170 [XAE82359.1]
CBM50+CBM50+GH18
  GKC22_00125 [XAE80709.1]
CBM63
  GKC22_10310 [XAE82581.1]

Name of this entry: Bacillus pumilus P48C1.